Organism: Caenorhabditis elegans

Inferred computationally, by protein orthology, from the curated human pathway; names of forms and residue numbers follow that pathway's proteins.

Steps, following the curated links (steps without a link are placed after those that make their inputs):

1. p-EPHs bind VAV2,3
Equation: vav-1 [cytosol] + p-EPH:ephrin oligomers:SRC,FYN,YES1,LYN [plasma membrane] -> EFNAs/EFNBs:p-EPHAs/p-EPHBs:SFKs:VAV2,VAV3 [plasma membrane]
Where:
  p-EPH:ephrin oligomers:SRC,FYN,YES1,LYN = complex of p-EPH:ephrin oligomers, SRC,FYN,YES,LYN
  p-EPH:ephrin oligomers = any of p-EPHA:EFNA oligomers, p-EPHB:EFNB oligomers
  SRC,FYN,YES,LYN = any of FYN (src-1), SRC-2 (src-1), YES1 (src-1), LYN (src-1)
  EFNAs/EFNBs:p-EPHAs/p-EPHBs:SFKs:VAV2,VAV3 = complex of vav-1, p-EPH:ephrin oligomers:SRC,FYN,YES1,LYN
Evidence (PubMed): 15848800
Next: step 2

2. SFKs phosphorylate VAV2,3
Equation: ATP [cytosol] + EFNAs/EFNBs:p-EPHAs/p-EPHBs:SFKs:VAV2,VAV3 [plasma membrane] -> ADP [cytosol] + EFNAs/EFNBs:p-EPHAs/p-EPHBs:SFKs:p-VAV2,VAV3 [plasma membrane]
Enzyme or catalyst: EFNAs/EFNBs:p-EPHAs/p-EPHBs:SFKs:VAV2,VAV3 [plasma membrane], protein tyrosine kinase activity (active unit: SRC,FYN,YES,LYN) (EC 2.7.10.2)
Where:
  EFNAs/EFNBs:p-EPHAs/p-EPHBs:SFKs:p-VAV2,VAV3 = complex of phospho-vav-1 {O4'-phospho-L-tyrosine at 172}, p-EPH:ephrin oligomers:SRC,FYN,YES1,LYN
Evidence (PubMed): 15848800, 11448999
Next: step 3

3. VAV exchanges GTP for GDP on RAC1, activating it
Equation: GTP [cytosol] + RAC1:GDP [cytosol] -> GDP [cytosol] + RAC1:GTP [plasma membrane]
Enzyme or catalyst: EFNAs/EFNBs:p-EPHAs/p-EPHBs:SFKs:p-VAV2,VAV3 [plasma membrane], guanyl-nucleotide exchange factor activity
Where:
  RAC1:GDP = complex of GDP, RAC1 (ced-10)
  RAC1:GTP = complex of GTP, RAC1 (ced-10)
Evidence (PubMed): 12122063, 12973357

4. MMP2,9 cleave EPHB
Equation: EPHBs:EFNBs [plasma membrane] -> EPHB4 (?-987) (vab-1) [plasma membrane] + EFNBs [plasma membrane] + EPHB4 (16-?) (vab-1) [extracellular region]
Enzyme or catalyst: MMP2, MMP9 [extracellular region], serine-type endopeptidase activity (active unit: MMP2, MMP9) (EC 3.4.21.-)
Where:
  EPHBs:EFNBs = complex of EFNBs, EPHB4 (vab-1)
  EFNBs = any of efn-2, Homologues of EFNB2, Homologues of EFNB3
  Homologues of EFNB2 = any of vab-2, efn-4, efn-3, efn-2
  Homologues of EFNB3 = any of vab-2, efn-4, efn-3, efn-2
  MMP2, MMP9 = any of Homologues of MMP9(107-707), Homologues of MMP2(110-660)
  Homologues of MMP9(107-707) = any of MMP9(107-707) (Y50D7A.13), MMP9(107-707) (zmp-3), MMP9(107-707) (zmp-5), MMP9(107-707) (zmp-2)
  Homologues of MMP2(110-660) = any of MMP2(110-660) (Y50D7A.13), MMP2(110-660) (zmp-3), MMP2(110-660) (zmp-5), MMP2(110-660) (zmp-2)
Evidence (PubMed): 17428795, 18713744
Next: step 5

5. gamma-secretase cleaves EPHB2
Equation: EPHB4 (?-987) (vab-1) [plasma membrane] -> vab-1 [plasma membrane] + EPHB4 (?-987) (vab-1) [cytosol]
Enzyme or catalyst: gamma-secretase complex [plasma membrane], endopeptidase activity
Where:
  gamma-secretase complex = complex of aph-1, pen-2, aph-2, PSEN
  PSEN = any of PSEN2, PSEN1
  PSEN2 = complex of sel-12(298-448), sel-12(1-297)
  PSEN1 = complex of Homologues of PSEN1(299-467), Homologues of PSEN1(1-298)
  Homologues of PSEN1(299-467) = any of hop-1, sel-12(299-467), spe-4
  Homologues of PSEN1(1-298) = any of hop-1, sel-12(1-298), spe-4
Evidence (PubMed): 17428795, 18713744, 16511561

6. TIAM1 exchanges GTP for GDP on RAC1, activating it
Equation: GTP [cytosol] + RAC1:GDP [cytosol] -> GDP [cytosol] + RAC1:GTP [plasma membrane]
Enzyme or catalyst: EFNAs:p-EPHAs:SFKs:TIAM1 [plasma membrane], guanyl-nucleotide exchange factor activity
Where:
  EFNAs:p-EPHAs:SFKs:TIAM1 = complex of EFNAs:p-EPHAs:SFKs, Ghost homologue of TIAM1
  EFNAs:p-EPHAs:SFKs = complex of p-EPHA:EFNA oligomers, SRC,FYN,YES,LYN
Evidence (PubMed): 16599904, 14988728, 20496116

7. Clathrin internalises EPH:EFN complexes
Equation: Clathrin [plasma membrane] + EPHBs:EFNBs [plasma membrane] + DNM1 (dyn-1) [plasma membrane] + f-actin [plasma membrane] + AP-2 Complex [cytosol] -> EPHB:EFNB:F-actin:AP-2:Clathrrin:Dynamin [plasma membrane]
Where:
  Clathrin = complex of Clathrin light chains, Clathrin heavy chain
  Clathrin light chains = any of clic-1
  Clathrin heavy chain = any of chc-1
  AP-2 Complex = complex of aps-2, Adaptor protein complex 2 (AP-2) large adaptins, dpy-23, apb-1
  Adaptor protein complex 2 (AP-2) large adaptins = any of AP2A2(1-939) (apa-2), AP2A1 (apa-2)
  EPHB:EFNB:F-actin:AP-2:Clathrrin:Dynamin = complex of Clathrin, EPHBs:EFNBs, DNM1 (dyn-1), f-actin, AP-2 Complex
Evidence (PubMed): 15351694

Members (25): Y50D7A.13, apa-2, apb-1, aph-1, aph-2, aps-2, ced-10, chc-1, clic-1, dpy-23, dyn-1, efn-2, efn-3, efn-4, hop-1, pen-2, sel-12, spe-4, src-1, vab-1, vab-2, vav-1, zmp-2, zmp-3, zmp-5

Name of the pathway: EPH-ephrin mediated repulsion of cells
Reactome R-CEL-3928665

Part of: EPH-Ephrin signaling

Evidence (PubMed): 17420126, 10958785, 16239146, 18713744, 12973357